# Protein biosynthesis > mRNA quality control > NMD Nonsense-Mediated Decay > SMG1C protein kinase complex > kinase component SMG1

Organism: Magnolia biondii
Source: MapMan bin assignment (PLAZA 5.0)

Genes assigned to this bin (1):
- MBI16_g13376_MAGBIO

Identifier: 17.3.2.2.1
Parent bin: Protein biosynthesis > mRNA quality control > NMD Nonsense-Mediated Decay > SMG1C protein kinase complex
